Organism: Erwinia piriflorinigrans CFBP 5888. Proteins placed by automatic annotation (unreviewed entries).

Sub-pathway: L-glutamate 5-semialdehyde from L-glutamate
Step 1 of 2: glutamate 5-kinase (EC 2.7.2.11). Genes: proB (EPIR_0958, V5Z4V6)
  L-glutamate + ATP = L-glutamyl 5-phosphate + ADP [RHEA:14877]
Step 2 of 2: glutamate-5-semialdehyde dehydrogenase (EC 1.2.1.41). Genes: proA (EPIR_0959, V5Z5S7)
  L-glutamate 5-semialdehyde + phosphate + NADP(+) = L-glutamyl 5-phosphate + NADPH + H(+) [RHEA:19541]

Sub-pathway: L-proline from L-glutamate 5-semialdehyde
Step 1 of 1: pyrroline-5-carboxylate reductase (EC 1.5.1.2). Genes: proC (EPIR_0989, V5Z5V6)
  L-proline + NADP(+) = (S)-1-pyrroline-5-carboxylate + NADPH + 2 H(+) [RHEA:14109]
  L-proline + NAD(+) = (S)-1-pyrroline-5-carboxylate + NADH + 2 H(+) [RHEA:14105]

Pathway: L-proline biosynthesis (amino-acid biosynthesis) in Erwinia piriflorinigrans CFBP 5888.
